Organism: Aeribacillus pallidus KCTC3564, genome GCF_002243625.1 (Bacilli); 2 of 3 orthologous groups of one pathway present.

- LipA, Lipoate synthase (COG0320; EC 2.8.1.8): AP3564_RS09185 (WP_063387093.1, 298 aa)
  [[Fe-S] cluster scaffold protein carrying a second [4Fe-4S](2+) cluster] + N(6)-octanoyl-L-lysyl-[protein] + 2 oxidized [2Fe-2S]-[ferredoxin] + 2 S-adenosyl-L-methionine + 4 H(+) = [[Fe-S] cluster scaffold protein] + N(6)-[(R)-dihydrolipoyl]-L-lysyl-[protein] + 4 Fe(3+) + 2 hydrogen sulfide + 2 5'-deoxyadenosine + 2 L-methionine + 2 reduced [2Fe-2S]-[ferredoxin]
- LplA, Lipoate-protein ligase A (COG0095; EC 6.3.1.20): AP3564_RS04210 (WP_094244729.1, 277 aa), AP3564_RS18465 (WP_063388107.1, 278 aa)
  L-lysyl-[lipoyl-carrier protein] + (R)-lipoate + ATP = N(6)-[(R)-lipoyl]-L-lysyl-[lipoyl-carrier protein] + AMP + diphosphate + H(+)
Not found in this genome: LipB (COG0321)

Pathway or system: Lipoate biosynthesis.
